Riboflavin metabolism - Epinephelus fuscoguttatus (brown-marbled grouper)
KEGG pathway efo00740
Organism: Epinephelus fuscoguttatus (brown-marbled grouper) (Eukaryotes > Animals > Fishes > other Teleostei)
Projected from a reference pathway through KEGG orthologs, so not all of it need apply to this organism.
Class: Metabolism > Metabolism of cofactors and vitamins

[Reactions]
* Riboflavin => FMN. ATP + Riboflavin <=> ADP + FMN (R00549, EC 2.7.1.26). Catalysed by riboflavin kinase: rfk (125890524).
* FMN => FAD. ATP + FMN <=> Diphosphate + FAD (R00161, EC 2.7.7.2). Catalysed by FAD synthetase: flad1 (125893476).
* FMN => Riboflavin. FMN + H2O <=> Riboflavin + Orthophosphate (R00548, EC 3.1.3.2). Catalysed by tartrate-resistant acid phosphatase type 5: acp5a (125885558); low molecular weight phosphotyrosine protein phosphatase: acp1 (125896667); lysosomal acid phosphatase: acp2 (125885044).
* Riboflavin => Reduced riboflavin. Reduced riboflavin + NADP+ <=> Riboflavin + NADPH + H+ (R05707, EC 1.5.1.30). Catalysed by biliverdin reductase / flavin reductase: blvrb (125888677).
* FAD => FMN. FAD + H2O <=> AMP + FMN (R00160, EC 3.6.1.9). Catalysed by ectonucleotide pyrophosphatase/phosphodiesterase family member 1/3: enpp1 (125896935), 125904193.
* FAD => FADH2. FAD + NADPH + H+ <=> FADH2 + NADP+ (R09520, EC 1.5.1.30). Catalysed by biliverdin reductase / flavin reductase: blvrb.
